Pathway: Cysteine and methionine metabolism - Paenibacillus mucilaginosus KNP414
KEGG pathway pms00270
Organism: Paenibacillus mucilaginosus KNP414 (Prokaryotes > Bacteria > Bacilli > Paenibacillus)
Genes are placed on KEGG's reference pathway by orthology. The organism may not use every step.
Class: Metabolism > Amino acid metabolism

Cysteine and methionine are sulfur-containing amino acids. Cysteine is synthesized from serine through different pathways in different organism groups. In bacteria and plants, cysteine is converted from serine (via acetylserine) by transfer of hydrogen sulfide. In animals, methionine-derived homocysteine is used as sulfur source and its condensation product with serine (cystathionine) is converted to cysteine. Cysteine is metabolized to pyruvate in multiple routes. Methionine is an essential amino acid, which animals cannot synthesize. In bacteria and plants, methionine is synthesized from aspartate. S-Adenosylmethionine (SAM), synthesized from methionine and ATP, is a methyl group donor in many important transfer reactions including DNA methylation for regulation of gene expression. SAM may also be used to regenerate methionine in the methionine salvage pathway.

## Methionine salvage pathway (module M00034, complete in this genome)
Step 1: L-Methionine => S-Adenosyl-L-methionine. Orthophosphate + Diphosphate + S-Adenosyl-L-methionine <=> ATP + L-Methionine + H2O (R00177, EC 2.5.1.6). Catalysed by S-adenosylmethionine synthetase: metK (KNP414_00091).
Step 2: S-Adenosyl-L-methionine => S-Adenosylmethioninamine. S-Adenosyl-L-methionine + H+ <=> S-Adenosylmethioninamine + CO2 (R00178, EC 4.1.1.50). Catalysed by S-adenosylmethionine decarboxylase: speD (KNP414_05363), speH (KNP414_06474).
Step 3: S-Adenosylmethioninamine => 5'-Methylthioadenosine. S-Adenosylmethioninamine + Putrescine <=> 5'-Methylthioadenosine + Spermidine (R01920, EC 2.5.1.16). Catalysed by spermidine synthase: speE (KNP414_07659), KNP414_02286.
Step 4: 5'-Methylthioadenosine => 5-Methylthio-D-ribose. 5'-Methylthioadenosine + H2O <=> Adenine + 5-Methylthio-D-ribose (R01401, EC 3.2.2.9). Catalysed by adenosylhomocysteine nucleosidase: KNP414_03913.
Step 5: 5-Methylthio-D-ribose => S-Methyl-5-thio-D-ribose 1-phosphate. ATP + 5-Methylthio-D-ribose <=> ADP + S-Methyl-5-thio-D-ribose 1-phosphate (R04143, EC 2.7.1.100). Catalysed by 5-methylthioribose kinase: KNP414_01098.
* Alternative to steps 4-5: 5'-Methylthioadenosine => S-Methyl-5-thio-D-ribose 1-phosphate. 5'-Methylthioadenosine + Orthophosphate <=> Adenine + S-Methyl-5-thio-D-ribose 1-phosphate (R01402, EC 2.4.2.28). Catalysed by purine-nucleoside/S-methyl-5'-thioadenosine phosphorylase / adenosine deaminase: KNP414_04054.
Step 6: S-Methyl-5-thio-D-ribose 1-phosphate <=> S-Methyl-5-thio-D-ribulose 1-phosphate (R04420, EC 5.3.1.23). Catalysed by methylthioribose-1-phosphate isomerase: mtnA1 (KNP414_01097).
Step 7: S-Methyl-5-thio-D-ribulose 1-phosphate => 2,3-Diketo-5-methylthiopentyl-1-phosphate. S-Methyl-5-thio-D-ribulose 1-phosphate <=> 2,3-Diketo-5-methylthiopentyl-1-phosphate + H2O (R07392, EC 4.2.1.109). Catalysed by methylthioribulose-1-phosphate dehydratase: mtnB (KNP414_04028).
Step 8: 2,3-Diketo-5-methylthiopentyl-1-phosphate <=> 2-Hydroxy-3-keto-5-methylthiopentenyl-1-phosphate (R07393, EC 5.3.2.5). Catalysed by 2,3-diketo-5-methylthiopentyl-1-phosphate enolase: mtnW (KNP414_04026).
Step 9: 2-Hydroxy-3-keto-5-methylthiopentenyl-1-phosphate => 1,2-Dihydroxy-5-(methylthio)pent-1-en-3-one. 2-Hydroxy-3-keto-5-methylthiopentenyl-1-phosphate + H2O <=> 1,2-Dihydroxy-5-(methylthio)pent-1-en-3-one + Orthophosphate (R07394, EC 3.1.3.87). Catalysed by 2-hydroxy-3-keto-5-methylthiopentenyl-1-phosphate phosphatase: mtnX (KNP414_04027).
Step 10: 1,2-Dihydroxy-5-(methylthio)pent-1-en-3-one => 4-Methylthio-2-oxobutanoic acid. 1,2-Dihydroxy-5-(methylthio)pent-1-en-3-one + Oxygen <=> 4-Methylthio-2-oxobutanoic acid + Formate (R07364, EC 1.13.11.54). Catalysed by 1,2-dihydroxy-3-keto-5-methylthiopentene dioxygenase: mtnD (KNP414_02920).
Step 11: 4-Methylthio-2-oxobutanoic acid <=> L-Methionine. L-Glutamine + 4-Methylthio-2-oxobutanoic acid <=> 2-Oxoglutaramate + L-Methionine (R12507, EC 2.6.1.117). Catalysed by L-glutamine---4-(methylsulfanyl)-2-oxobutanoate aminotransferase: mtnE (KNP414_04020).

## Methionine biosynthesis, aspartate => homoserine => methionine (module M00017, complete in this genome)
Step 1: L-Aspartate => 4-Phospho-L-aspartate. ATP + L-Aspartate <=> ADP + 4-Phospho-L-aspartate (R00480, EC 2.7.2.4). Catalysed by aspartate kinase: lysC (KNP414_02658), dapG (KNP414_05757).
Step 2: 4-Phospho-L-aspartate => L-Aspartate 4-semialdehyde. L-Aspartate 4-semialdehyde + Orthophosphate + NADP+ <=> 4-Phospho-L-aspartate + NADPH + H+ (R02291, EC 1.2.1.11). Catalysed by aspartate-semialdehyde dehydrogenase: KNP414_06141, asd (KNP414_05758).
Step 3: L-Aspartate 4-semialdehyde <=> L-Homoserine. L-Homoserine + NAD+ <=> L-Aspartate 4-semialdehyde + NADH + H+ (R01773, EC 1.1.1.3). Catalysed by homoserine dehydrogenase: hom (KNP414_06428). Alternatively: L-Homoserine + NADP+ <=> L-Aspartate 4-semialdehyde + NADPH + H+ (R01775, EC 1.1.1.3). Catalysed by homoserine dehydrogenase: hom.
Step 4: L-Homoserine <=> O-Succinyl-L-homoserine. Succinyl-CoA + L-Homoserine <=> CoA + O-Succinyl-L-homoserine (R01777, EC 2.3.1.46). Catalysed by homoserine O-acetyltransferase/O-succinyltransferase: KNP414_01154; homoserine O-succinyltransferase/O-acetyltransferase: metA (KNP414_06768).
Step 5: O-Succinyl-L-homoserine => L-Cystathionine. O-Succinyl-L-homoserine + L-Cysteine <=> L-Cystathionine + Succinate (R03260, EC 2.5.1.48). Catalysed by cystathionine gamma-synthase: metB (KNP414_06767).
Step 6: From the product of step 3: L-Homoserine => O-Phospho-L-homoserine. ATP + L-Homoserine <=> ADP + O-Phospho-L-homoserine (R01771, EC 2.7.1.39). Catalysed by homoserine kinase: KNP414_06427.
Step 7: O-Phospho-L-homoserine => L-Cystathionine. Reaction R13363. No gene is listed for this step.
Step 8: L-Cystathionine => L-Homocysteine. L-Cystathionine + H2O <=> L-Homocysteine + Ammonia + Pyruvate (R01286, EC 4.4.1.13). Catalysed by cysteine-S-conjugate beta-lyase: KNP414_06190.
Step 9: L-Homocysteine => L-Methionine. 5-Methyltetrahydrofolate + L-Homocysteine <=> Tetrahydrofolate + L-Methionine (R00946, EC 2.1.1.13). Catalysed by 5-methyltetrahydrofolate--homocysteine methyltransferase: KNP414_02921; methionine synthase / methylenetetrahydrofolate reductase (NADH): KNP414_05916. Alternatively: 5-Methyltetrahydropteroyltri-L-glutamate + L-Homocysteine <=> Tetrahydropteroyltri-L-glutamate + L-Methionine (R04405, EC 2.1.1.14). Catalysed by 5-methyltetrahydropteroyltriglutamate--homocysteine methyltransferase: KNP414_04334, metE (KNP414_04838).

## Cysteine biosynthesis, serine => cysteine (module M00021, complete in this genome)
Step 1: L-Serine <=> O-Acetyl-L-serine. L-Serine + Acetyl-CoA <=> O-Acetyl-L-serine + CoA (R00586, EC 2.3.1.30). Catalysed by serine O-acetyltransferase: cysE (KNP414_04498), cysE3 (KNP414_07545), cysE2 (KNP414_05064).
Step 2: O-Acetyl-L-serine + Hydrogen sulfide => L-Cysteine. O-Acetyl-L-serine + Hydrogen sulfide <=> L-Cysteine + Acetate (R00897, EC 2.5.1.47). Catalysed by cysteine synthase: ytkP (KNP414_06803), cysK2 (KNP414_07570), cysK (KNP414_05594).

## Methionine degradation (module M00035, partly present)
Step 1: L-Methionine => S-Adenosyl-L-methionine. Reaction R00177 (metK), as in step 1 of module M00034.
Step 2: S-Adenosyl-L-methionine => S-Adenosyl-L-homocysteine. S-Adenosyl-L-methionine + DNA cytosine <=> S-Adenosyl-L-homocysteine + 5-Methylcytosine in DNA (R04858, EC 2.1.1.37). Catalysed by DNA (cytosine-5)-methyltransferase 1: KNP414_01203.
Step 3: S-Adenosyl-L-homocysteine => L-Homocysteine. S-Adenosyl-L-homocysteine + H2O <=> Adenosine + L-Homocysteine (R00192, EC 3.13.2.1). Catalysed by adenosylhomocysteinase: ahcY (KNP414_04076).
Step 4: L-Serine + L-Homocysteine => L-Cystathionine. Reaction R01290. No gene is listed for this step.

## Cysteine biosynthesis, methionine => cysteine (module M00609, partly present)
Step 1: L-Methionine => S-Adenosyl-L-methionine. Reaction R00177 (metK), as in step 1 of module M00034.
Step 2: S-Adenosyl-L-methionine <=> S-Adenosyl-L-homocysteine (R10404, EC 2.1.1.-). Catalysed by putative AdoMet-dependent methyltransferase: KNP414_02488.
Step 3: S-Adenosyl-L-homocysteine => S-Ribosyl-L-homocysteine. S-Adenosyl-L-homocysteine + H2O <=> S-Ribosyl-L-homocysteine + Adenine (R00194, EC 3.2.2.9). Catalysed by adenosylhomocysteine nucleosidase: KNP414_03913.
Step 4: S-Ribosyl-L-homocysteine => L-Homocysteine. Reaction R01291. No gene is listed for this step.
Step 5: L-Homocysteine => L-Cystathionine. Reaction R10305. No gene is listed for this step.
Step 6: L-Cystathionine <=> L-Cysteine. Reaction R01001. No gene is listed for this step.

## Further reactions
* Methanethiol => L-Methionine. O-Acetyl-L-homoserine + Methanethiol <=> L-Methionine + Acetate (R00651, EC 2.5.1.49). Catalysed by O-acetylhomoserine (thiol)-lyase: cysD (KNP414_02498).
* 5'-Methylthioadenosine => 5'-S-Methyl-5'-thioinosine. 5'-Methylthioadenosine + H2O <=> 5'-S-Methyl-5'-thioinosine + Ammonia (R09660, EC 3.5.4.31). Catalysed by 5-methylthioadenosine/S-adenosylhomocysteine deaminase: KNP414_00825, KNP414_01445, KNP414_02831, KNP414_01076.
* 1,2-Dihydroxy-5-(methylthio)pent-1-en-3-one => 3-(Methylthio)propanoate. 1,2-Dihydroxy-5-(methylthio)pent-1-en-3-one + Oxygen <=> 3-(Methylthio)propanoate + Formate + CO (R07363, EC 1.13.11.53). Catalysed by 1,2-dihydroxy-3-keto-5-methylthiopentene dioxygenase: mtnD.
* S-Inosyl-L-homocysteine => S-Adenosyl-L-homocysteine. S-Adenosyl-L-homocysteine + H2O <=> S-Inosyl-L-homocysteine + Ammonia (R00193, EC 3.5.4.28). Catalysed by 5-methylthioadenosine/S-adenosylhomocysteine deaminase: KNP414_00825, KNP414_01445, KNP414_02831, KNP414_01076.
* L-Homoserine => O-Acetyl-L-homoserine. Acetyl-CoA + L-Homoserine <=> CoA + O-Acetyl-L-homoserine (R01776, EC 2.3.1.31). Catalysed by homoserine O-acetyltransferase/O-succinyltransferase: KNP414_01154; homoserine O-succinyltransferase/O-acetyltransferase: metA.
* O-Acetyl-L-homoserine => L-Homocysteine. O-Acetyl-L-homoserine + Hydrogen sulfide <=> L-Homocysteine + Acetate (R01287, EC 2.5.1.49). Catalysed by O-acetylhomoserine (thiol)-lyase: cysD.
* O-Acetyl-L-homoserine => L-Homocysteine. O-Acetyl-L-homoserine + Thiosulfate + Thioredoxin + H+ <=> L-Homocysteine + Sulfite + Thioredoxin disulfide + Acetate (R02026). Catalysed by cystathionine gamma-synthase: metB; O-acetylhomoserine (thiol)-lyase: cysD.
* O-Acetyl-L-homoserine => L-Cystathionine. O-Acetyl-L-homoserine + L-Cysteine <=> L-Cystathionine + Acetate (R03217, EC 2.5.1.48). Catalysed by cystathionine gamma-synthase: metB.
* O-Succinyl-L-homoserine => 2-Oxobutanoate. O-Succinyl-L-homoserine + H2O <=> 2-Oxobutanoate + Succinate + Ammonia (R00999, EC 2.5.1.48). Catalysed by cystathionine gamma-synthase: metB.
* 2-Oxobutanoate <=> (S)-2-Aminobutanoate. (S)-2-Aminobutanoate + 2-Oxoglutarate <=> 2-Oxobutanoate + L-Glutamate (R10991, EC 2.6.1.42). Catalysed by branched-chain amino acid aminotransferase: ilvK (KNP414_02496).
* O-Succinyl-L-homoserine => L-Homocysteine. O-Succinyl-L-homoserine + Hydrogen sulfide <=> L-Homocysteine + Succinate (R01288, EC 2.5.1.48). Catalysed by cystathionine gamma-synthase: metB.
* L-Cysteine <=> Pyruvate. L-Cysteine + H2O <=> Hydrogen sulfide + Pyruvate + Ammonia (R00782, EC 4.4.1.13). Catalysed by cysteine-S-conjugate beta-lyase: KNP414_06190.
* L-Cysteine => 3-Sulfino-L-alanine. L-Cysteine + Oxygen <=> 3-Sulfino-L-alanine (R00893, EC 1.13.11.20). Catalysed by cysteine dioxygenase: KNP414_06634.
* Mercaptopyruvate => 3-Mercaptolactate. 3-Mercaptolactate + NAD+ <=> Mercaptopyruvate + NADH + H+ (R03104, EC 1.1.1.27). Catalysed by L-lactate dehydrogenase: ldh (KNP414_03680), ldh2 (KNP414_05253).
* Mercaptopyruvate => Pyruvate. Mercaptopyruvate + Thioredoxin <=> Hydrogen sulfide + Pyruvate + Thioredoxin disulfide (R03105, EC 2.8.1.2). Catalysed by thiosulfate/3-mercaptopyruvate sulfurtransferase: KNP414_07672, KNP414_04970.
* L-Cysteine <=> D-Cysteine (R00903, EC 5.1.1.10). Catalysed by amino-acid racemase: ygeA (KNP414_02511).
* L-Cystine => Thiocysteine. L-Cystine + H2O <=> Pyruvate + Ammonia + Thiocysteine (R02408, EC 4.4.1.13). Catalysed by cysteine-S-conjugate beta-lyase: KNP414_06190.
* L-Serine => Dehydroalanine. L-Serine <=> Dehydroalanine + H2O (R00590, EC 4.3.1.17). Catalysed by L-serine dehydratase: KNP414_05049, KNP414_05050.
* O-Phospho-L-serine <=> 3-Phosphonooxypyruvate. O-Phospho-L-serine + 2-Oxoglutarate <=> 3-Phosphonooxypyruvate + L-Glutamate (R04173, EC 2.6.1.52). Catalysed by phosphoserine aminotransferase: serC (KNP414_06705).
* 3-Phosphonooxypyruvate <=> 3-Phospho-D-glycerate. 3-Phospho-D-glycerate + NAD+ <=> 3-Phosphonooxypyruvate + NADH + H+ (R01513, EC 1.1.1.95). Catalysed by D-3-phosphoglycerate dehydrogenase / 2-oxoglutarate reductase: KNP414_02744.
* O-Phospho-L-serine => L-Cysteine. O-Phospho-L-serine + Hydrogen sulfide <=> L-Cysteine + Orthophosphate (R07274, EC 2.5.1.47). Catalysed by cysteine synthase: ytkP, cysK2, cysK.
* L-Methionine S-oxide => L-Methionine. L-Methionine + Thioredoxin disulfide + H2O <=> L-Methionine S-oxide + Thioredoxin (R02025, EC 1.8.4.14). Catalysed by L-methionine (R)-S-oxide reductase: ytsP (KNP414_03260).
* (2R)-3-Sulfolactate <=> 3-Sulfopyruvate. (2R)-3-Sulfolactate + NAD+ <=> 3-Sulfopyruvate + NADH + H+ (R07136, EC 1.1.1.37). Catalysed by malate dehydrogenase: mdh (KNP414_01283).

## Compounds on the reference map, across all species
S-Adenosyl-L-methionine; S-Adenosyl-L-homocysteine; Pyruvate; L-Alanine; L-Aspartate; Glutathione; Sulfate; L-Serine; L-Methionine; Sulfite; L-Cysteine; 2-Oxobutanoate; L-Homocysteine; 5'-Methylthioadenosine; 3-Phospho-D-glycerate; L-Homoserine; Hydrogen sulfide; Methanethiol; L-Aspartate 4-semialdehyde; L-Cystine; L-Cysteate; 3-Sulfino-L-alanine; D-Cysteine; Mercaptopyruvate; O-Acetyl-L-serine; O-Phospho-L-serine; O-Acetyl-L-homoserine; O-Phospho-L-homoserine; O-Succinyl-L-homoserine; S-Adenosylmethioninamine; 4-Methylthio-2-oxobutanoic acid; 1-Aminocyclopropane-1-carboxylate; L-Homocystine; Thiocysteine; Dehydroalanine; L-Cystathionine; (S)-2-Aminobutanoate; L-Methionine S-oxide; 4-Phospho-L-aspartate; 5-Methylthio-D-ribose; N-Formylmethionine; 3-Phosphonooxypyruvate; S-Inosyl-L-homocysteine; S-Ribosyl-L-homocysteine; S-Methyl-5-thio-D-ribose 1-phosphate; S-Methyl-5-thio-D-ribulose 1-phosphate; Nicotianamine; Aminoacyl-L-methionine; S-Glutathionyl-L-cysteine; 3-Sulfinylpyruvate; 3-Sulfopyruvate; 3-Mercaptolactate; S-Sulfo-L-cysteine; Ethylene; 3-(Methylthio)propanoate; Sulfur dioxide; 1-Deoxy-D-xylulose 5-phosphate; HSO3-; (S)-3-Sulfolactate; (2R)-3-Sulfolactate; 1,2-Dihydroxy-5-(methylthio)pent-1-en-3-one; 2,3-Diketo-5-methylthiopentyl-1-phosphate; 2-Hydroxy-3-keto-5-methylthiopentenyl-1-phosphate; N-Acyl-L-homoserine lactone; 5'-S-Methyl-5'-thioinosine; gamma-L-Glutamyl-L-2-aminobutyrate; Ophthalmate; S-Methyl-1-thio-D-xylulose 5-phosphate

## Modules complete in this genome
* Cysteine biosynthesis, serine => cysteine (M00021)
* Methionine salvage pathway (M00034)
* Methionine biosynthesis, aspartate => homoserine => methionine (M00017)

## Related pathways
* Glycolysis / Gluconeogenesis; Alanine, aspartate and glutamate metabolism; Glycine, serine and threonine metabolism; Valine, leucine and isoleucine biosynthesis; Taurine and hypotaurine metabolism; Glutathione metabolism; Pyruvate metabolism; Propanoate metabolism; Pantothenate and CoA biosynthesis; Terpenoid backbone biosynthesis; Sulfur metabolism
